Organism: Miscanthus sinensis
Source: MapMan bin assignment (PLAZA 5.0)

Genes assigned to this bin (1):
- Misin11G142200

MapMan bin: RNA processing > organelle machinery > RNA modification > C-to-U RNA editing > PPR-type RNA editing factor activities > RNA editing factor (MEF12)
Identifier: 16.11.3.3.4.10
Parent bin: RNA processing > organelle machinery > RNA modification > C-to-U RNA editing > PPR-type RNA editing factor activities
